# Apoptosis - fly - Scyliorhinus torazame (cloudy catshark)
KEGG pathway stoz04214
Organism: Scyliorhinus torazame (cloudy catshark) (Eukaryotes > Animals > other Vertebrates > Cartilaginous fishes)
Derived from the reference map by orthology, which does not show that the pathway is active here.
Only part of this genome's gene assignments is listed here.
Class: Cellular Processes > Cell growth and death

## Interactions and regulation (reference wiring, genes placed by orthology)
  braf activates mapk1.
  map3k7 activates map2k7 by phosphorylation.
  map2k7 activates mapk8a/mapk10/140426960 [JNK] by phosphorylation.
  mapk8a/mapk10/140426960 [JNK] activates jun by phosphorylation.

## Genes
  140406660: nascent polypeptide-associated complex subunit beta [K01527]
  btf3l4 (140426305): nascent polypeptide-associated complex subunit beta [K01527]
  btf3 (140429296): nascent polypeptide-associated complex subunit beta [K01527]
  eif5 (140402500): translation initiation factor 5 [K03262]
  prdx4 (140428202): peroxiredoxin 2/4 [K03386; EC 1.11.1.24]
  braf (140396112): B-Raf proto-oncogene serine/threonine-protein kinase [K04365; EC 2.7.11.1]
  mapk1 (140410348): mitogen-activated protein kinase 1/3 [K04371; EC 2.7.11.24]
  map3k7 (140410827): mitogen-activated protein kinase kinase kinase 7 [K04427; EC 2.7.11.25]
  map2k7 (140403368): mitogen-activated protein kinase kinase 7 [K04431; EC 2.7.12.2]
  mapk8a (140403620): mitogen-activated protein kinase 8/9/10 (c-Jun N-terminal kinase) [K04440; EC 2.7.11.24]
  mapk10 (140408702): mitogen-activated protein kinase 8/9/10 (c-Jun N-terminal kinase) [K04440; EC 2.7.11.24]
  140426960: mitogen-activated protein kinase 8/9/10 (c-Jun N-terminal kinase) [K04440; EC 2.7.11.24]
  jun (140426349): transcription factor AP-1 [K04448]
  mfn2 (140392669): mitofusin 2 [K06030; EC 3.6.5.-]
  140395697: mitochondrial Rho GTPase 1 [K07870; EC 3.6.5.-]
  140407796: cytochrome c-like [K08738]
  140386865: TNF receptor-associated factor 4 [K09848]
  tp63 (140389491): tumor protein p63 [K10149]
  birc6 (140426916): baculoviral IAP repeat-containing protein 6 (apollon) [K10586; EC 2.3.2.23]
  dnm1l (140396229): dynamin 1-like protein [K17065; EC 3.6.5.5]
  140409082: dynamin 1-like protein [K17065; EC 3.6.5.5]
